Pathway: Proteasome - Balearica regulorum gibbericeps (East African grey crowned-crane)
KEGG pathway breg03050
Organism: Balearica regulorum gibbericeps (East African grey crowned-crane) (Eukaryotes > Animals > Birds > other Neoaves)
Derived from the reference map by orthology, which does not show that the pathway is active here.
Only part of this genome's gene assignments is listed here.
Class: Genetic Information Processing > Folding, sorting and degradation

The proteasome is a protein-destroying apparatus involved in many essential cellular functions, such as regulation of cell cycle, cell differentiation, signal transduction pathways, antigen processing for appropriate immune responses, stress signaling, inflammatory responses, and apoptosis. It is capable of degrading a variety of cellular proteins in a rapid and timely fashion and most substrate proteins are modified by ubiquitin before their degradation by the proteasome. The proteasome is a large protein complex consisting of a proteolytic core called the 20S particle and ancillary factors that regulate its activity in various ways. The most common form is the 26S proteasome containing one 20S core particle and two 19S regulatory particles that enable the proteasome to degrade ubiquitinated proteins by an ATP-dependent mechanism. Another form is the immunoproteasome containing two 11S regulatory particles, PA28 alpha and PA28 beta, which are induced by interferon gamma under the conditions of intensified immune response. Other regulatory particles include PA28 gamma and PA200. Although PA28 gamma also belongs to a family of activators of the 20S proteasome, it is localized within the nucleus and forms a homoheptamer. PA28 gamma has been implicated in the regulation of cell cycle progression and apoptosis. PA200 has been identified as a large nuclear protein that stimulates proteasomal hydrolysis of peptides.

Genes:
- PSMA1 (104631087): proteasome subunit alpha type-1 [K02725; EC 3.4.25.1]
- PSMA2 (104643519): proteasome subunit alpha type-2 [K02726; EC 3.4.25.1]
- PSMA3 (104644172): proteasome subunit alpha type-3 [K02727; EC 3.4.25.1]
- PSMA4 (104634695): proteasome subunit alpha type-4 [K02728; EC 3.4.25.1]
- PSMA5 (104639865): proteasome subunit alpha type-5 [K02729; EC 3.4.25.1]
- PSMA6 (104638128): proteasome subunit alpha type-6 [K02730; EC 3.4.25.1]
- PSMA7 (104642048): proteasome subunit alpha type-7 [K02731; EC 3.4.25.1]
- 104640769: proteasome subunit beta type-1-like [K02732; EC 3.4.25.1]
- PSMB2 (104635144): proteasome subunit beta type-2 [K02734; EC 3.4.25.1]
- PSMB3 (104638009): proteasome subunit beta type-3 [K02735; EC 3.4.25.1]
- PSMB4 (104633582): proteasome subunit beta type-4 [K02736; EC 3.4.25.1]
- PSMB7 (104638946): proteasome subunit beta type-7 [K02739; EC 3.4.25.1]
- PSMD2 (104640897): 26S proteasome regulatory subunit N1 [K03028]
- PSMD14 (104633244): 26S proteasome regulatory subunit N11 [K03030]
- PSMD1 (104629419): 26S proteasome regulatory subunit N2 [K03032]
- PSMD3 (104641548): 26S proteasome regulatory subunit N3 [K03033]
- PSMD12 (104642112): 26S proteasome regulatory subunit N5 [K03035]
- PSMD11 (104640788): 26S proteasome regulatory subunit N6 [K03036]
- PSMD6 (104632411): 26S proteasome regulatory subunit N7 [K03037]
- PSMD7 (104633958): 26S proteasome regulatory subunit N8 [K03038]
- PSMD13 (104639873): 26S proteasome regulatory subunit N9 [K03039]
- PSMC2 (104629721): 26S proteasome regulatory subunit T1 [K03061]
- PSMC1 (104640438): 26S proteasome regulatory subunit T2 [K03062]
- PSMC4 (104635986): 26S proteasome regulatory subunit T3 [K03063]
- PSMC6 (104629809): 26S proteasome regulatory subunit T4 [K03064]
- PSMC3 (104642950): 26S proteasome regulatory subunit T5 [K03065]
- PSMC5 (104643872): 26S proteasome regulatory subunit T6 [K03066]
- IFNG (104637613): interferon gamma [K04687]
- ADRM1 (104629920): 26S proteasome regulatory subunit N13 [K06691]
- PSMD9 (104635416): 26S proteasome regulatory subunit N4 [K06693]
- PSME3 (104630164): proteasome activator subunit 3 (PA28 gamma) [K06698]
- PSME4 (104637917): proteasome activator subunit 4 [K06699]
- PSMF1 (104641603): proteasome inhibitor subunit 1 (PI31) [K06700]
- POMP (104643385): proteasome maturation protein [K11599]
